One subsystem of EMBL GEMs Clostridium lundense DSM 17049, a genome-scale metabolic model of Clostridium lundense DSM 17049: 3 reactions and 1 gene.
The model file names no subsystems; reactions are grouped by the subsystem or pathway that their identifiers have in BiGG, VMH, KEGG or MetaCyc, so a group may be only a fragment of its pathway.

reaction | equation | compartment | EC | gene rule | PMID
2 Methylprop 2 enoyl CoA  2 Methylbut 2 enoyl CoA | H2O + Trans-2-Methylbut-2-enoyl-CoA <-> (S)-3-Hydroxy-2-methylbutyryl-CoA | cytosol | 4.2.1.17 | - | -
3 hydroxyacyl CoA dehydrogenase  2 Methylacetoacetyl CoA | NAD+ + (S)-3-Hydroxy-2-methylbutyryl-CoA <-> H+ + NADH + 2-Methyl-3-acetoacetyl-CoA | cytosol | 1.1.1.35 | - | -
2-Methylacetyl-CoA thiolase | CoA + 2-Methyl-3-acetoacetyl-CoA -> Acetyl-CoA + Propanoyl-CoA | cytosol | 2.3.1.9 | WP_027623672.1 | -

Subsystem: Valine, leucine and isoleucine degradation